Organism: Marinobacter segnicrescens. Proteins placed by automatic annotation (unreviewed entries).

Member: glucosamine-1-phosphate N-acetyltransferase (EC 2.3.1.157); UDP-N-acetylglucosamine diphosphorylase (EC 2.7.7.23). Genes: glmU (SAMN04487962_107134, A0A1I0DL35)
  alpha-D-glucosamine 1-phosphate + acetyl-CoA = N-acetyl-alpha-D-glucosamine 1-phosphate + CoA + H(+) [RHEA:13725]
  N-acetyl-alpha-D-glucosamine 1-phosphate + UTP + H(+) = UDP-N-acetyl-alpha-D-glucosamine + diphosphate [RHEA:13509]
Member: UDP-3-O-(3-hydroxymyristoyl)glucosamine N-acyltransferase (EC 2.3.1.191). Genes: lpxD (SAMN04487962_12122, A0A1I0GWH9)
  a UDP-3-O-[(3R)-3-hydroxyacyl]-alpha-D-glucosamine + a (3R)-hydroxyacyl-[ACP] = a UDP-2-N,3-O-bis[(3R)-3-hydroxyacyl]-alpha-D-glucosamine + holo-[ACP] + H(+) [RHEA:53836]
Member: lipid-A-disaccharide synthase (EC 2.4.1.182). Genes: lpxB (SAMN04487962_12119, A0A1I0GVQ1)
  a lipid X + a UDP-2-N,3-O-bis[(3R)-3-hydroxyacyl]-alpha-D-glucosamine = a lipid A disaccharide + UDP + H(+) [RHEA:67828]

Pathway: LPS lipid A biosynthesis (bacterial outer membrane biogenesis) in Marinobacter segnicrescens.
